One subsystem of 371142.5 (emmamglass/ProbioticsAndWomensHealth), a genome-scale metabolic model of Sphingobacterium daejeonense: 12 reactions and 19 genes.
The model file names no subsystems; reactions are grouped by the subsystem or pathway that their identifiers have in BiGG, VMH, KEGG or MetaCyc, so a group may be only a fragment of its pathway.
Gene identifiers with a prefix, such as lpd:AYR62_15515, appear to be sequence matches in KEGG and can belong to other species.

1. Complex_II, EC 1.3.5.1
   Succinate + Q ⇌ Fumarate + QH2  (cytosol)
   Genes: smiz:4412673_03332 or smiz:4412673_03333 or lpd:AYR62_15515 or ttk:TST_0790 or caba:SBC2_75270 or sdj:NCTC13534_04734

2. Fumarate Hydratase, EC 4.2.1.2
   L-Malate ⇌ H2O + Fumarate  (cytosol)
   Genes: sdj:NCTC13534_04876

3. Succinate Thiokinase, EC 6.2.1.5
   ATP + CoA + Succinate ⇌ ADP + Phosphate + Succinyl-CoA  (cytosol)
   Genes: smiz:4412673_03309 or smiz:4412673_03156

4. 2-oxoacid dehydrogenase family protein, EC 2.3.1.61
   Succinyl-CoA + Dihydrolipoamide-E ⇌ S-Succinyldihydrolipoamide-E + CoA  (cytosol)
   Genes: sdj:NCTC13534_04185 or sdj:NCTC13534_04427

5. 2-oxoglutarate dehydrogenase E1 component, putative / oxoglutarate decarboxylase, putative / alpha-ketoglutaric dehydrogenase, putative, EC 1.2.4.2
   3-Carboxy-1-hydroxypropyl-ThPP + Enzyme N6-(lipoyl)lysine ⇌ TPP + S-Succinyldihydrolipoamide-E  (cytosol)
   Genes: sdj:NCTC13534_04184

6. 2-Oxoglutarate Dehydrogenase E1 Component, Putative / Oxoglutarate Decarboxylase, Putative / Alpha-Ketoglutaric Dehydrogenase, Putative, EC 1.2.4.2
   2-Oxoglutarate + TPP + H+ → 3-Carboxy-1-hydroxypropyl-ThPP + CO2  (cytosol)
   Genes: sdj:NCTC13534_04184

7. Malate Dehydrogenase (Nad), EC 1.1.1.299, 1.1.1.37
   NAD + L-Malate ⇌ NADH + Oxaloacetate + H+  (cytosol)
   Genes: sdj:NCTC13534_01900

8. Citrate Synthase, EC 2.3.3.1, 2.3.3.16, 2.3.3.3
   H2O + Acetyl-CoA + Oxaloacetate → CoA + H+ + Citrate  (cytosol)
   Genes: smiz:4412673_03232

9. Aconitate Hydratase, EC 4.2.1.3, 4.2.1.4
   Citrate ⇌ H2O + cis-Aconitate  (cytosol)
   Genes: hyf:DTO96_101282 or smiz:4412673_02597 or sdj:NCTC13534_01414

10. Aconitate Hydratase, Cytoplasmic, Putative / Citrate Hydro-Lyase/Aconitase, Putative, EC 4.2.1.3
   cis-Aconitate + H2O ⇌ Isocitrate  (cytosol)
   Genes: hyf:DTO96_101282 or smiz:4412673_02597 or sdj:NCTC13534_01414

11. Isocitrate:Nadp+ Oxidoreductase, EC 1.1.1.42
   NADP + Isocitrate ⇌ NADPH + H+ + Oxalosuccinate  (cytosol)
   Genes: sdj:NCTC13534_03241 or smiz:4412673_01982

12. IDH (ambiguous), EC 1.1.1.42, 4.1.1.-
   Oxalosuccinate + H+ → CO2 + 2-Oxoglutarate  (cytosol)
   Genes: sdj:NCTC13534_03241 or smiz:4412673_01982

Genes: smiz:4412673_03332, smiz:4412673_03333, lpd:AYR62_15515, ttk:TST_0790, caba:SBC2_75270, sdj:NCTC13534_04734, hyf:DTO96_101282, smiz:4412673_02597, sdj:NCTC13534_01414, sdj:NCTC13534_03241, smiz:4412673_01982, sdj:NCTC13534_04185, sdj:NCTC13534_04427, smiz:4412673_03309, smiz:4412673_03156, sdj:NCTC13534_04876, sdj:NCTC13534_01900, smiz:4412673_03232, sdj:NCTC13534_04184

Subsystem: Citrate cycle (TCA cycle)